Valine, leucine, and isoleucine metabolism in Thermotoga maritima MSB8
Subsystem of EMBL GEMs Thermotoga maritima MSB8, a genome-scale metabolic model of Thermotoga maritima MSB8. It holds 15 reactions and 11 genes.
The model file names no subsystems; reactions are grouped by the subsystem or pathway that their identifiers have in BiGG, VMH, KEGG or MetaCyc, so a group may be only a fragment of its pathway.

1. Acetolactate synthase (ACLS), EC 2.2.1.6
   H+ + 2 Pyruvate → (S)-2-Acetolactate + CO2  (cytosol)
   Genes: NP_228358.1 and NP_228359.1

2. Ketol-acid reductoisomerase (2,3-dihydroxy-3-methylbutanoate) (KARA1), EC 1.1.1.86
   (R)-2,3-Dihydroxy-3-methylbutanoate + NADP+ ⇌ (S)-2-Acetolactate + H+ + NADPH  (cytosol)
   Genes: NP_228360.1

3. Dihydroxy-acid dehydratase (2,3-dihydroxy-3-methylbutanoate) (DHAD1), EC 4.2.1.9
   (R)-2,3-Dihydroxy-3-methylbutanoate → 3-Methyl-2-oxobutanoate + H2O  (cytosol)
   Genes: NP_228361.1

4. 2-isopropylmalate synthase (IPPS), EC 2.3.3.13
   3-Methyl-2-oxobutanoate + Acetyl-CoA + H2O → 3-Carboxy-3-hydroxy-4-methylpentanoate + CoA + H+  (cytosol)
   Genes: NP_228362.1 or NP_228363.1

5. 2-isopropylmalate hydratase (IPPMIb), EC 4.2.1.33
   2-Isopropylmaleate + H2O ⇌ 3-Carboxy-3-hydroxy-4-methylpentanoate  (cytosol)
   Genes: NP_228364.1 and NP_228365.1

6. Valine transaminase (VALTA), EC 2.6.1.6
   2-Oxoglutarate + L-Valine ⇌ 3-Methyl-2-oxobutanoate + L-Glutamate  (cytosol)
   Genes: NP_228640.1

7. Isoleucine transaminase (ILETA), EC 2.6.1.42
   2-Oxoglutarate + L-Isoleucine ⇌ (S)-3-Methyl-2-oxopentanoate + L-Glutamate  (cytosol)
   Genes: NP_228640.1

8. Leucine transaminase (LEUTA), EC 2.6.1.67
   2-Oxoglutarate + L-Leucine ⇌ 4-Methyl-2-oxopentanoate + L-Glutamate  (cytosol)
   Genes: NP_228640.1

9. 3-isopropylmalate dehydrogenase (IPMD), EC 1.1.1.85
   3-Carboxy-2-hydroxy-4-methylpentanoate + NAD+ → 3-Carboxy-4-methyl-2-oxopentanoate + H+ + NADH  (cytosol)
   Genes: NP_228366.1

10. 2-Oxo-4-methyl-3-carboxypentanoate decarboxylation (OMCDC), EC 1.1.1.85
   3-Carboxy-4-methyl-2-oxopentanoate + H+ → 4-Methyl-2-oxopentanoate + CO2  (cytosol)
   Genes: none (spontaneous)

11. 3-isopropylmalate dehydratase (IPPMIa), EC 4.2.1.33
   3-Carboxy-2-hydroxy-4-methylpentanoate ⇌ 2-Isopropylmaleate + H2O  (cytosol)
   Genes: NP_228364.1 and NP_228365.1

12. L-threonine deaminase (THRD_L), EC 4.3.1.19
   L-Threonine → 2-Oxobutanoate + Ammonium  (cytosol)
   Genes: NP_228167.1

13. 2-aceto-2-hydroxybutanoate synthase (ACHBS), EC 2.2.1.6
   2-Oxobutanoate + H+ + Pyruvate → (S)-2-Aceto-2-hydroxybutanoate + CO2  (cytosol)
   Genes: NP_228358.1 and NP_228359.1

14. Ketol-acid reductoisomerase (2-Acetolactate) (KARA2), EC 1.1.1.86
   (S)-2-Aceto-2-hydroxybutanoate + H+ + NADPH ⇌ (R)-2,3-Dihydroxy-3-methylpentanoate + NADP+  (cytosol)
   Genes: NP_228360.1

15. Dihydroxy-acid dehydratase (2,3-dihydroxy-3-methylpentanoate) (DHAD2), EC 4.2.1.9
   (R)-2,3-Dihydroxy-3-methylpentanoate → (S)-3-Methyl-2-oxopentanoate + H2O  (cytosol)
   Genes: NP_228361.1